Organism: Rattus norvegicus (translated from human by orthology)

Regulation collected from pathway and interaction resources:
- Irak4 acts on [this gene product] [HPRD, InnateDB, PhosphoPoint, SPIKE; PMID 16169070]
- A0A0G2JSI8 regulates transcription of [this gene product] [HTRIdb; PMID 20610535]
- Binding partners, no direction known: A0A8I6G4V0 [HPRD, SPIKE; PMID 16169070]; A6HT69 [HPRD, SPIKE; PMID 16169070]; Abcf3 [HPRD, SPIKE; PMID 16169070]; App [HINT, InnateDB; PMID 21244100, 21832049]; Gtf2a1 [BioGRID, HINT, HPRD, HuRI, IntAct, SPIKE; PMID 10570139, 17353931, 24835508, 33961781, 32296183]; Gtf2a2 [HINT, HPRD, IntAct, SPIKE; PMID 10570139, 17353931, 33961781, 16189514]; Mitf [KEGG]; Plin3 [HPRD, SPIKE; PMID 16169070]; Prnp [Lit-BM-17, SPIKE; PMID 18482256]; Ptcd3 [HPRD, SPIKE; PMID 16169070, 17145710]; Rab35 [HPRD, SPIKE; PMID 16169070]; Rpl10 [HPRD, SPIKE; PMID 16169070]; Slc35f6 [HPRD, SPIKE; PMID 16169070]

Target: Tbpl1
Identifier: A0A8I6A122